Coenzyme F0 biosynthesis in Mycolicibacterium vulneris

Class: Cofactor biosynthesis. Proteins placed by automatic annotation (unreviewed entries).

Member: 5-amino-6-(D-ribitylamino)uracil--L-tyrosine 4-hydroxyphenyl transferase (EC 2.5.1.147); 7,8-didemethyl-8-hydroxy-5-deazariboflavin synthase (EC 4.3.1.32). Genes: fbiC (B8W69_24970, A0A1X2KMX9)
  5-amino-6-(D-ribitylamino)uracil + L-tyrosine + S-adenosyl-L-methionine = 5-amino-5-(4-hydroxybenzyl)-6-(D-ribitylimino)-5,6-dihydrouracil + 2-iminoacetate + 5'-deoxyadenosine + L-methionine + H(+) [RHEA:55200]
  5-amino-5-(4-hydroxybenzyl)-6-(D-ribitylimino)-5,6-dihydrouracil + S-adenosyl-L-methionine = 7,8-didemethyl-8-hydroxy-5-deazariboflavin + 5'-deoxyadenosine + L-methionine + NH4(+) + H(+) [RHEA:55204]
